Glycerol degradation via glycerol kinase pathway in Clostridium drakei

Class: Polyol metabolism. Proteins placed by automatic annotation (unreviewed entries).

Sub-pathway: sn-glycerol 3-phosphate from glycerol
Step 1 of 1: glycerol kinase (EC 2.7.1.30). Genes: glpK (B9W14_03785, A0A2U8DLR6), glpK (B9W14_14400, A0A2U8DSA7)
  glycerol + ATP = sn-glycerol 3-phosphate + ADP + H(+) [RHEA:21644]
